Carbohydrate-active enzymes of one genome, by CAZy family (locus or protein name [GenBank protein]).
GlycosylTransferases (GT) in 3 proteins

GT2
  MbovMil_02510 [WHQ35983.1]
  MbovMil_00320 [WHQ35633.1]
  MbovMil_02830 [WHQ36040.1]

Together, these records describe Mycoplasmopsis bovis Millmerran_QLD_AUS_2009.